Arginine biosynthesis - Oenococcus oeni
KEGG pathway ooe00220
Organism: Oenococcus oeni (Prokaryotes > Bacteria > Bacilli > Oenococcus)
Projected from a reference pathway through KEGG orthologs, so not all of it need apply to this organism.
Class: Metabolism > Amino acid metabolism

[Ornithine-ammonia cycle (module M00978, partly present)]
1. Ammonia => L-Glutamine. ATP + L-Glutamate + Ammonia <=> ADP + Orthophosphate + L-Glutamine (R00253, EC 6.3.1.2). Catalysed by glutamine synthetase: OEOE_0952.
2. L-Glutamine => Carbamoyl phosphate. 2 ATP + L-Glutamine + HCO3- + H2O <=> 2 ADP + Orthophosphate + L-Glutamate + Carbamoyl phosphate (R00575, EC 6.3.5.5). Catalysed by carbamoyl-phosphate synthase large subunit: OEOE_0261; carbamoyl-phosphate synthase small subunit: OEOE_0260.
3. Carbamoyl phosphate => L-Citrulline. Reaction R01398. No gene is listed for this step.
4. L-Citrulline => N-(L-Arginino)succinate. ATP + L-Citrulline + L-Aspartate <=> AMP + Diphosphate + N-(L-Arginino)succinate (R01954, EC 6.3.4.5). Catalysed by argininosuccinate synthase: OEOE_0939.
5. N-(L-Arginino)succinate => L-Arginine. Reaction R01086. No gene is listed for this step.
6. L-Arginine => CO2 + Ammonia. Reaction R13308. No gene is listed for this step.

[Further reactions]
L-Arginine <=> L-Citrulline. L-Arginine + H2O <=> L-Citrulline + Ammonia (R00552, EC 3.5.3.6). Catalysed by arginine deiminase: OEOE_1118.
L-Glutamine => Ammonia. L-Glutamine + H2O <=> L-Glutamate + Ammonia (R00256, EC 3.5.1.2, 6.3.5.5). Catalysed by carbamoyl-phosphate synthase large subunit: OEOE_0261; carbamoyl-phosphate synthase small subunit: OEOE_0260; phosphoribosylformylglycinamidine synthase subunit PurQ / glutaminase: OEOE_1134.

[Compounds on the reference map, across all species]
CO2; Ammonia; L-Glutamate; 2-Oxoglutarate; L-Aspartate; L-Arginine; L-Glutamine; L-Ornithine; Urea; Fumarate; Carbamoyl phosphate; HCO3-; L-Citrulline; N-Acetylornithine; N-Acetyl-L-glutamate; Urea-1-carboxylate; N-Acetyl-L-glutamate 5-semialdehyde; N-(L-Arginino)succinate; N-Acetyl-L-glutamate 5-phosphate; N-Acetyl-L-citrulline; LysW-L-glutamate; LysW-L-glutamyl 5-phosphate; LysW-L-glutamate 5-semialdehyde; LysW-L-ornithine

[Related pathways]
Citrate cycle (TCA cycle); Pyrimidine metabolism; Alanine, aspartate and glutamate metabolism; Arginine and proline metabolism; D-Amino acid metabolism; Nitrogen metabolism
